MapMan bin: DNA damage response > homologous recombination repair (HR) > Smc5-Smc6 complex > NSE2-SMC5-SMC6 subcomplex > component SMC6
Species: Solanum lycopersicum
Database: MapMan bin assignment (MapMan store resource 539)
Identifier: 14.3.4.1.2
Parent bin: DNA damage response > homologous recombination repair (HR) > Smc5-Smc6 complex > NSE2-SMC5-SMC6 subcomplex

Genes assigned to this bin (1):
- LOC101253591 (structural maintenance of chromosomes protein 6B)
